Organism: Liquorilactobacillus hordei DSM 19519. Proteins placed by automatic annotation (unreviewed entries).

Member: beta-ketoacyl-[acyl-carrier-protein] synthase III (EC 2.3.1.180). Genes: FC92_GL001943 (A0A0R1MHN7), fabH (FC92_GL001404, A0A0R1MK34)
  malonyl-[ACP] + acetyl-CoA + H(+) = 3-oxobutanoyl-[ACP] + CO2 + CoA [RHEA:12080]
Member: 3-oxoacyl-[acyl-carrier-protein] reductase (EC 1.1.1.100). Genes: FC92_GL001407 (A0A0R1MIN7)
  a (3R)-hydroxyacyl-[ACP] + NADP(+) = a 3-oxoacyl-[ACP] + NADPH + H(+) [RHEA:17397]
Member: beta-ketoacyl-[acyl-carrier-protein] synthase I (EC 2.3.1.41); beta-ketoacyl-[acyl-carrier-protein] synthase II (EC 2.3.1.179). Genes: FC92_GL001408 (A0A0R1MIH3)
  a fatty acyl-[ACP] + malonyl-[ACP] + H(+) = a 3-oxoacyl-[ACP] + holo-[ACP] + CO2 [RHEA:22836]
  (9Z)-hexadecenoyl-[ACP] + malonyl-[ACP] + H(+) = 3-oxo-(11Z)-octadecenoyl-[ACP] + holo-[ACP] + CO2 [RHEA:55040]
Other members. Genes: FC92_GL001409 (A0A0R1MIN8), FC92_GL000314 (A0A0R1MRD2), acpP (FC92_GL001405, A0A0R1MS38), acpP (FC92_GL001668, A0A0R1MVR0)

Pathway: fatty acid biosynthesis (lipid metabolism) in Liquorilactobacillus hordei DSM 19519.
